A KEGG organism pathway
Organism: Blastochloris viridis (Prokaryotes > Bacteria > Alphaproteobacteria > Blastochloris)
Derived from the reference map by orthology, which does not show that the pathway is active here.

Genes
BVIR_1749: DNA polymerase III PolC-type [K02342; EC 2.7.7.7]
BVIR_3283: DNA polymerase III subunit epsilon [K02342; EC 2.7.7.7]
BVIR_629: DNA polymerase III PolC-type [K02342; EC 2.7.7.7]
BVIR_2439: DNA polymerase III subunit alpha [K02337; EC 2.7.7.7]
BVIR_2971: DNA polymerase III subunit tau [K02343; EC 2.7.7.7]
BVIR_1632: DNA polymerase III subunit tau [K02341; EC 2.7.7.7]
BVIR_3220: DNA polymerase III subunit delta [K02340; EC 2.7.7.7]
BVIR_686: DNA polymerase III subunit chi [K02339; EC 2.7.7.7]
BVIR_558: DNA polymerase III subunit beta [K02338; EC 2.7.7.7]
BVIR_667: Replicative DNA helicase [K02314; EC 5.6.2.3]
BVIR_890: DNA primase [K02316; EC 2.7.7.101]
BVIR_1697: Single-stranded DNA-binding protein [K03111]
BVIR_2736: Ribonuclease HI [K03469; EC 3.1.26.4]
BVIR_3072: Ribonuclease HII [K03470; EC 3.1.26.4]
BVIR_2749: DNA polymerase I [K02335; EC 2.7.7.7]
BVIR_415: DNA ligase [K01972; EC 6.5.1.2]

The pathway described above: DNA replication - Blastochloris viridis
KEGG pathway bvr03030
Class: Genetic Information Processing > Replication and repair

A complex network of interacting proteins and enzymes is required for DNA replication. Generally, DNA replication follows a multistep enzymatic pathway. At the DNA replication fork, a DNA helicase (DnaB or MCM complex) precedes the DNA synthetic machinery and unwinds the duplex parental DNA in cooperation with the SSB or RPA. On the leading strand, replication occurs continuously in a 5 to 3 direction, whereas on the lagging strand, DNA replication occurs discontinuously by synthesis and joining of short Okazaki fragments. In prokaryotes, the leading strand replication apparatus consists of a DNA polymerase (pol III core), a sliding clamp (beta), and a clamp loader (gamma delta complex). The DNA primase (DnaG) is needed to form RNA primers. Normally, during replication of the lagging-strand DNA template, an RNA primer is removed either by an RNase H or by the 5 to 3 exonuclease activity of DNA pol I, and the DNA ligase joins the Okazaki fragments. In eukaryotes, three DNA polymerases (alpha, delta, and epsilon) have been identified. DNA primase forms a permanent complex with DNA polymerase alpha. PCNA and RFC function as a clamp and a clamp loader. FEN 1 and RNase H1 remove the RNA from the Okazaki fragments and DNA ligase I joins the DNA.
